# Cytoskeleton organisation > microfilament network > actin polymerisation > Arp2/3 actin polymerization initiation complex > component ArpC1

Organism: Sorghum bicolor
Source: MapMan bin assignment (PLAZA 5.0)

Genes assigned to this bin (1):
- LOC8056448 (actin-related protein 2/3 complex subunit 1B)

Identifier: 20.2.2.1.3
Parent bin: Cytoskeleton organisation > microfilament network > actin polymerisation > Arp2/3 actin polymerization initiation complex
